# Vesicle trafficking > Coat protein II (COPII) coatomer machinery

Organism: Chondrus crispus
Source: MapMan bin assignment (Mercator4 X4, Ensembl Plants 39)

Vesicle trafficking > Coat protein II (COPII) coatomer machinery > coat protein complex (5):
CHC_T00004403001, CHC_T00004705001, CHC_T00008667001, CHC_T00009145001, CHC_T00009231001

Vesicle trafficking > Coat protein II (COPII) coatomer machinery > coat protein recruiting (1):
CHC_T00009285001

Vesicle trafficking > Coat protein II (COPII) coatomer machinery > Sec16 Sar1-GTPase-regulating protein (1):
- CHC_T00007391001 (hypothetical protein)

Identifier: 22.4
Parent bin: Vesicle trafficking
Child terms with annotated genes: Vesicle trafficking > Coat protein II (COPII) coatomer machinery > coat protein complex (5); Vesicle trafficking > Coat protein II (COPII) coatomer machinery > coat protein recruiting (1); Vesicle trafficking > Coat protein II (COPII) coatomer machinery > Sec16 Sar1-GTPase-regulating protein (1)
